Pathway: Quorum sensing - Glutamicibacter arilaitensis
KEGG pathway aai02024
Organism: Glutamicibacter arilaitensis (Prokaryotes > Bacteria > Actinomycetota > Glutamicibacter)
Projected from a reference pathway through KEGG orthologs, so not all of it need apply to this organism.
Class: Cellular Processes > Cellular community - prokaryotes

Quorum sensing (QS) is a regulatory system that allows bacteria to share information about cell density and adjust gene expression accordingly. All QS bacteria produce and release chemical signal molecules called autoinducers (AIs) that increase in concentration as a function of cell density. The most commonly studied AIs belong to one of the following three categories: acylated homoserine lactones, also referred to as AI-1, used by Gram-negative bacteria; peptide signals, used by Gram-positive bacteria; and AI-2, used by both Gram-negative and Gram-positive bacteria. QS can be divided into at least 4 steps: production of AIs by the bacterial cell; release of AIs, either actively or passively, into the surrounding environment; recognition of AIs by specific receptors; and leading to changes in gene regulation once they exceed a threshold concentration. The processes controlled by QS include virulence, competence, conjugation, antibiotic production, motility, sporulation, and biofilm formation.

## Interactions and regulation (reference wiring, genes placed by orthology)
- luxS is linked to R-THMF (relation type not given).

## Genes
- luxS (AARI_10720): S-ribosylhomocysteine lyase [K07173; EC 4.4.1.21]
- trpE (AARI_19500): anthranilate synthase component I [K01657; EC 4.1.3.27]
- aroG (AARI_12050): 3-deoxy-7-phosphoheptulonate synthase [K01626; EC 2.5.1.54]
- AARI_07800: putative fatty-acid--CoA ligase [K01897; EC 6.2.1.3]
- AARI_12010: putative fatty-acid--CoA ligase [K01897; EC 6.2.1.3]
- AARI_28430: putative fatty-acid--CoA ligase [K01897; EC 6.2.1.3]
- AARI_29000: putative fatty-acid--CoA ligase [K01897; EC 6.2.1.3]
- AARI_25040: putative Crp/Fnr family transcriptional regulator [K10914]
- ribD (AARI_19630): bifunctional diaminohydroxyphosphoribosylaminopyrimidine deaminase/5-amino-6-(5-phosphoribosylamino) uracil reductase [K11752; EC 3.5.4.26, 1.1.1.193]
- AARI_09280: conserved hypothetical membrane protein [K09936]
- AARI_09820: dipeptide/oligopeptide ABC transporter, substrate-binding protein [K15580]
- AARI_09830: dipeptide/oligopeptide ABC transporter, inner membrane subunit [K15581]
- AARI_09840: dipeptide/oligopeptide ABC transporter, inner membrane subunit [K15582]
- AARI_09850: dipeptide/oligopeptide ABC transporter, ATP-binding subunit [K10823]
- AARI_02640: putative dipeptide/oligopeptide ABC transporter, substrate-binding protein [K02035]
- AARI_13640: putative dipeptide/oligopeptide ABC transporter, substrate-binding protein [K02035]
- AARI_21080: dipeptide/oligopeptide ABC transporter, substrate-binding protein [K02035]
- AARI_22920: dipeptide/oligopeptide ABC transporter, substrate-binding protein [K02035]
- AARI_28330: dipeptide/oligopeptide ABC transporter, substrate-binding protein [K02035]
- AARI_31420: dipeptide/oligopeptide ABC transporter, substrate-binding protein [K02035]
- AARI_31790: ABC transporter, substrate-binding protein [K02035]
- AARI_02650: dipeptide/oligopeptide ABC transporter, inner membrane subunit [K02033]
- AARI_21070: dipeptide/oligopeptide ABC transporter, inner membrane subunit [K02033]
- AARI_22910: dipeptide/oligopeptide ABC transporter, inner membrane subunit [K02033]
- AARI_28340: dipeptide/oligopeptide ABC transporter, inner membrane subunit [K02033]
- AARI_31430: dipeptide/oligopeptide ABC transporter, inner membrane subunit [K02033]
- AARI_31800: ABC transporter, inner membrane subunit [K02033]
- AARI_02660: dipeptide/oligopeptide ABC transporter, inner membrane subunit [K02034]
- AARI_21060: dipeptide/oligopeptide ABC transporter, inner membrane subunit [K02034]
- AARI_22900: dipeptide/oligopeptide ABC transporter, inner membrane subunit [K02034]
- AARI_28350: dipeptide/oligopeptide ABC transporter, inner membrane subunit [K02034]
- AARI_31440: dipeptide/oligopeptide ABC transporter, inner membrane subunit [K02034]
- AARI_02670: dipeptide/oligopeptide ABC transporter, ATP-binding subunit [K02031]
- AARI_09900: dipeptide/oligopeptide ABC transporter, ATP-binding subunit [K02031]
- AARI_21050: dipeptide/oligopeptide ABC transporter, ATP-binding subunit [K02031]
- AARI_22890: dipeptide/oligopeptide ABC transporter, ATP-binding subunit [K02031]
- AARI_28360: dipeptide/oligopeptide ABC transporter, ATP-binding subunit [K02031]
- AARI_31450: dipeptide/oligopeptide ABC transporter, ATP-binding subunit [K02031]
- AARI_31770: ABC transporter, ATP-binding subunit [K02031]
- AARI_22880: dipeptide/oligopeptide ABC transporter, ATP-binding subunit [K02032]
- yidC (AARI_34330): putative preprotein translocase subunit YidC [K03217]
- AARI_27930: secreted subtilase family protease [K14645; EC 3.4.21.-]
- secE (AARI_23680): preprotein translocase SecE subunit [K03073]
- secG (AARI_19000): possible protein-export membrane protein SecG [K03075]
- secY (AARI_23280): protein-export membrane protein SecY [K03076]
- yajC (AARI_17450): preprotein translocase subunit YajC [K03210]
- secA (AARI_20960): preprotein translocase subunit SecA [K03070; EC 7.4.2.8]
- ftsY (AARI_14680): signal recognition particle-docking protein FtsY [K03110]
- ffh (AARI_14840): signal recognition particle protein Ffh [K03106; EC 3.6.5.4]
